RNA processing > pre-mRNA splicing > spliceosome-associated non-snRNP MOS4-associated complex (MAC) > core components > component CDC5/MAC1
Avicennia marina, MapMan bin assignment (PLAZA 5.0)

Identifier: 16.2.5.1.2
Parent bin: RNA processing > pre-mRNA splicing > spliceosome-associated non-snRNP MOS4-associated complex (MAC) > core components

Genes assigned to this bin (1):
- MSTRG.317
